Organism: Arabidopsis thaliana
Source: MapMan bin assignment (PLAZA 5.0)

Genes assigned to this bin (1):
- CKI1

MapMan bin: Phytohormone action > cytokinin > perception and signal transduction > signalling pathway activator (CKI1)
Identifier: 11.4.2.3
Parent bin: Phytohormone action > cytokinin > perception and signal transduction
